A6JL98
Organism: Rattus norvegicus (translated from human by orthology)
Evidence: text mining, prediction, high-throughput screens or automatic expansion of pathway diagrams; not curated as such by hand
Identifier: A6JL98

Text-mined or predicted regulation:
Transcription factors without a cited paper, each regulates transcription of A6JL98: A0A8I5ZMQ8, E2f4, Egr1, Foxa1 [PAZAR, DoRothEA confidence D]